# Cell cycle organisation > germline development > male germ cell division > E3 ubiquitin protein ligase (APD)

Organism: Actinidia chinensis
Source: MapMan bin assignment (PLAZA 5.0)

Genes assigned to this bin (8):
- Actinidia08264
- Actinidia38090
- Actinidia16096
- Actinidia13032
- Actinidia13031
- Actinidia20734
- Actinidia05366
- Actinidia17530

Identifier: 13.7.1.4
Parent bin: Cell cycle organisation > germline development > male germ cell division
